Organism: Brassica rapa FPsc
Source: Brapa_fpscCyc enzyme list, placed on PMN pathways by enzyme name (computationally predicted pathway/genome database)

Reaction steps:
1. ammonium + L-glutamate + ATP => H+ + L-glutamine + ADP + phosphate (EC 6.3.1.2)
   enzyme: glutamine synthetase, encoded by Brara.D00845, Brara.F00427, Brara.C03667, Brara.G01571, Brara.H00655, Brara.E02409, Brara.B01645, Brara.B00664, Brara.A02974, Brara.J01873, Brara.D00814, Brara.I03608
2. 2 ATP + L-glutamine + hydrogen carbonate + H2O => L-glutamate + carbamoyl phosphate + 2 ADP + phosphate + 2 H+ (EC 6.3.5.5)
   enzyme: carbamoyl phosphate synthetase, encoded by Brara.I02858, Brara.G02890, Brara.B01864
3. L-ornithine + carbamoyl phosphate <=> H+ + L-citrulline + phosphate (EC 2.1.3.3)
   enzyme: ornithine carbamoyltransferase, encoded by Brara.G02230
   follows step 8
4. L-citrulline [in] => L-citrulline [out]
   no enzyme is linked to this step in the database
5. L-citrulline [in] => L-citrulline [out]
   no enzyme is linked to this step in the database
6. H+ + L-citrulline + phosphate => L-ornithine + carbamoyl phosphate (EC 2.1.3.3)
   no enzyme is linked to this step in the database
7. L-ornithine [in] => L-ornithine [out]
   no enzyme is linked to this step in the database
8. L-ornithine [in] => L-ornithine [out]
   no enzyme is linked to this step in the database
9. carbamoyl phosphate + ADP + H2O + H+ <=> ammonium + hydrogen carbonate + ATP (EC 2.7.2.2)
   enzyme: carbamate kinase, encoded by Brara.I02858, Brara.G02890, Brara.B01864
   follows step 6

Genes (16): Brara.D00845, Brara.F00427, Brara.C03667, Brara.G01571, Brara.H00655, Brara.E02409, Brara.B01645, Brara.B00664, Brara.A02974, Brara.J01873, Brara.D00814, Brara.I03608, Brara.I02858, Brara.G02890, Brara.B01864, Brara.G02230

The pathway described above is: ornithine-citrulline shuttle

Identifier: PWY-7060
Pathway class: Photosynthesis
Linked pathways: CO2 -> Calvin-Benson-Bassham cycle

Summary (from the reference record of this pathway):
In plants photorespiratory glycine oxidation in leaf mitochondria yields ammonia in large amounts. The excessive amount of cytotoxic ammonia inside mitochondria is refixed into glutamate in the chloroplasts [PMID 19555410] since the critical enzyme glutamate synthase (GOGAT) is exclusively located in the chloroplasts. However our knowledge about how ammonia is shuffled from mitochondria into chloroplasts is incomplete. The original thoughts are that ammonia itself is either actively or passively transported into chloroplasts and it is in the chloroplasts where ammonia is refixed. Two other proposals emerged since the discovery of a mitochondrial localized glutamine synthase which suggested that ammonia is refixed into glutamine within mitochondria [PMID 15273293] and transported, in the form of either glutamine [PMID 16143558] or citrulline [PMID 15273293, 8278506] into chloroplasts thereafter. In the form of citrulline, the ornithine-citrulline shuttle not only transfers ammonia from mitochondria to chloroplasts, it also simultaneously transfers one molecule of CO2 that is released from photorespiration back into chloroplasts for refixation. However, this proposed dual-functional shuttle comes with an energy cost. Comparing to the conventional proposal of direct ammonia transfer, it would consume two additional molecules of ATP. On the other hand, the glutamine-glutamate shuttle although only transfers ammonia would not cost any additional energy [PMID 16143558]. Up to date, there is not enough evidence to distinguish which one(s) of the three scenarios operate in vivo.
